Organism: Saccharum spontaneum
Source: MapMan bin assignment (PLAZA 5.0)

Genes assigned to this bin (2):
- Sspon.02G0054020-1C
- Sspon.02G0054020-2D

MapMan bin: RNA biosynthesis > RNA polymerase II-dependent transcription > transcription initiation > SNAP snRNA transcription factor complex > component SNAPC1
Identifier: 15.3.3.7.1
Parent bin: RNA biosynthesis > RNA polymerase II-dependent transcription > transcription initiation > SNAP snRNA transcription factor complex
